Glycogen biosynthesis in Neoasaia chiangmaiensis

Class: Glycan biosynthesis. Proteins placed by automatic annotation (unreviewed entries).

Member: starch synthase (EC 2.4.1.21). Genes: glgA (A0U93_11335, A0A1U9KRJ5)
  [(1->4)-alpha-D-glucosyl](n) + ADP-alpha-D-glucose = [(1->4)-alpha-D-glucosyl](n+1) + ADP + H(+) [RHEA:18189]
Other members. Genes: glgB (A0U93_11330, A0A1U9KUJ2)
